Geraniol degradation in Vibrio superstes
Subsystem of 198815.4 (emmamglass/ProbioticsAndWomensHealth), a genome-scale metabolic model of Vibrio superstes. It holds 4 reactions and 4 genes.
The model file names no subsystems; reactions are grouped by the subsystem or pathway that their identifiers have in BiGG, VMH, KEGG or MetaCyc, so a group may be only a fragment of its pathway.
Gene identifiers with a prefix, such as vbr:A6E01_08575, appear to be sequence matches in KEGG and can belong to other species.

1. 3-hydroxy-5-methylhex-4-enoyl-CoA hydro-lyase, EC 4.2.1.-, 4.2.1.17
   (2E)-5-Methylhexa-2,4-dienoyl-CoA + H2O <-> 3-Hydroxy-5-methylhex-4-enoyl-CoA  (cytosol)
   Genes: vbr:A6E01_08575 or vbr:A6E01_12975

2. 3-hydroxy-5-methylhex-4-enoyl-CoA:NAD+ oxidoreductase, EC 1.1.1.35
   3-Hydroxy-5-methylhex-4-enoyl-CoA + NAD <-> 5-Methyl-3-oxo-4-hexenoyl-CoA + NADH + H+  (cytosol)
   Genes: vbr:A6E01_08575 or vbr:A6E01_12975

3. 3-methylcrotonyl-CoA:acetyl-CoA C-acyltransferase, EC 2.3.1.-, 2.3.1.16
   CoA + 5-Methyl-3-oxo-4-hexenoyl-CoA <-> Acetyl-CoA + Dimethylacryloyl-CoA  (cytosol)
   Genes: vbr:A6E01_08580 or vbr:A6E01_12980

4. 7-methyl-3-oxo-6-octenoyl-CoA:acetyl-CoA C-acyltransferase, EC 2.3.1.-, 2.3.1.16
   7-Methyl-3-oxo-6-octenoyl-CoA + CoA <-> 5-Methylhex-4-enoyl-CoA + Acetyl-CoA  (cytosol)
   Genes: vbr:A6E01_08580 or vbr:A6E01_12980

Genes: vbr:A6E01_08575, vbr:A6E01_12975, vbr:A6E01_08580, vbr:A6E01_12980